AGORA2 Eggerthella lenta AB12n2: Xenobiotics metabolism
Organism: Eggerthella lenta AB12n2
19 reactions and 16 genes.

1. alcophosphamide:NAD+ oxidoreductase
   Aldophosphamide + proton + Nicotinamide adenine dinucleotide - reduced <-> Alcophosphamide + Nicotinamide adenine dinucleotide  (cytosol)
   Genes: Eggerthella_lenta_AB12n2.CDS.88_CDS or Eggerthella_lenta_AB12n2.CDS.88

2. 2-carboxybenzaldehyde dehydrogenase
   Water + Nicotinamide adenine dinucleotide + o-Formylbenzoic acid <-> 2 proton + Nicotinamide adenine dinucleotide - reduced + Phthalate  (cytosol)
   Genes: Eggerthella_lenta_AB12n2.CDS.2192_CDS or Eggerthella_lenta_AB12n2.CDS.2192

3. cis-3-Chloro-2-propene-1-ol:NAD+ oxidoreductase
   cis-3-Chloro-2-propene-1-ol + Nicotinamide adenine dinucleotide <-> cis-3-Chloroallyl aldehyde + proton + Nicotinamide adenine dinucleotide - reduced  (cytosol)
   Genes: Eggerthella_lenta_AB12n2.CDS.88_CDS or Eggerthella_lenta_AB12n2.CDS.88

4. 5-deoxy-5-fluorocytidine aminohydrolase
   5-Deoxy-5-fluorocytidine + Water + proton <-> 5-Deoxy-5-fluorouridine + Ammonium  (cytosol)
   Genes: Eggerthella_lenta_AB12n2.CDS.2836_CDS or Eggerthella_lenta_AB12n2.CDS.2836

5. formaldehyde:NAD+ oxidoreductase (mycothiol-formylating)
   formaldehyde + Mycothiol + Nicotinamide adenine dinucleotide <-> proton + Nicotinamide adenine dinucleotide - reduced + S-Formylmycothiol  (cytosol)
   Genes: Eggerthella_lenta_AB12n2.CDS.2192 or Eggerthella_lenta_AB12n2.CDS.2192_CDS

6. 5-fluorouridine monophosphate:diphosphate phospho-alpha-D-ribosyl-transferase
   5-Fluorouracil + proton + 5-Phospho-alpha-D-ribose 1-diphosphate <-> 5-Fluorouridine monophosphate + Diphosphate  (cytosol)
   Genes: Eggerthella_lenta_AB12n2.CDS.958_CDS or Eggerthella_lenta_AB12n2.CDS.331_CDS or Eggerthella_lenta_AB12n2.CDS.958 or Eggerthella_lenta_AB12n2.CDS.331

7. ATP:guanidinoethyyl-methyl-phosphate phosphotransferase
   ATP + Guanidinoethyl methyl phosphate <-> ADP + proton + N-Phosphoguanidinoethyl methyl phosphate  (cytosol)
   Genes: Eggerthella_lenta_AB12n2.CDS.953_CDS or Eggerthella_lenta_AB12n2.CDS.953

8. Trichloroethanol:NAD+ Oxidoreductase, EC 1.1.1.1
   Chloral Hydrate + proton + Nicotinamide adenine dinucleotide - reduced -> Trichloroethanol + Water + Nicotinamide adenine dinucleotide  (cytosol)
   Genes: Eggerthella_lenta_AB12n2.CDS.88 or Eggerthella_lenta_AB12n2.CDS.88_CDS

9. 4-Hydroxymethylsalicylaldehyde: NAD+ Oxidoreductase
   2-Hydroxy-4-hydroxymethyl-benzaldehyde + Water + Nicotinamide adenine dinucleotide <-> 4-Hydroxymethylsalicylate + 2 proton + Nicotinamide adenine dinucleotide - reduced  (cytosol)
   Genes: Eggerthella_lenta_AB12n2.CDS.2192_CDS or Eggerthella_lenta_AB12n2.CDS.2192

10. 1-Hydroxy-2-naphthaldehyde: NAD+ Oxidoreductase
   1-Hydroxy-2-naphthaldehyde + Water + Nicotinamide adenine dinucleotide <-> 1-Hydroxy-2-naphthoate + 2 proton + Nicotinamide adenine dinucleotide - reduced  (cytosol)
   Genes: Eggerthella_lenta_AB12n2.CDS.2192_CDS or Eggerthella_lenta_AB12n2.CDS.2192

11. 4-hydroxy-5-phenyltetrahydro-1,3-oxazin-2-one:NAD+ oxidoreductase
   4-Hydroxy-5-phenyltetrahydro-1,3-oxazin-2-one + Nicotinamide adenine dinucleotide <-> 5-Phenyl-1,3-oxazinane-2,4-dione + proton + Nicotinamide adenine dinucleotide - reduced  (cytosol)
   Genes: Eggerthella_lenta_AB12n2.CDS.88_CDS or Eggerthella_lenta_AB12n2.CDS.88

12. 3-Methylsalicylaldehyde: NAD+ Oxidoreductase
   Water + 2-Hydroxy-3-methylbenzaldehyde + Nicotinamide adenine dinucleotide <-> 3-Methylsalicylate + 2 proton + Nicotinamide adenine dinucleotide - reduced  (cytosol)
   Genes: Eggerthella_lenta_AB12n2.CDS.2192_CDS or Eggerthella_lenta_AB12n2.CDS.2192

13. 1-Naphthaldehyde: NAD+ Oxidoreductase
   1-Naphthaldehyde + Water + Nicotinamide adenine dinucleotide <-> alpha-Naphthoic acid + 2 proton + Nicotinamide adenine dinucleotide - reduced  (cytosol)
   Genes: Eggerthella_lenta_AB12n2.CDS.2192_CDS or Eggerthella_lenta_AB12n2.CDS.2192

14. 2-Naphthaldehyde: NAD+ Oxidoreductase
   2-Naphthaldehyde + Water + Nicotinamide adenine dinucleotide <-> beta-Naphthoic acid + 2 proton + Nicotinamide adenine dinucleotide - reduced  (cytosol)
   Genes: Eggerthella_lenta_AB12n2.CDS.2192_CDS or Eggerthella_lenta_AB12n2.CDS.2192

15. Paraoxon Hydrolase
   Water + Paraoxon <-> 4-nitrophenolate + Diethylphosphoric acid + proton  (cytosol)
   Genes: Eggerthella_lenta_AB12n2.CDS.255 or Eggerthella_lenta_AB12n2.CDS.255_CDS

16. Parathion Hydrolase
   Water + Parathion <-> 4-nitrophenolate + Diethylthiophosphoric acid + proton  (cytosol)
   Genes: Eggerthella_lenta_AB12n2.CDS.255 or Eggerthella_lenta_AB12n2.CDS.255_CDS

17. 2-phenyl-1,3-propanediol monocarbamate:NAD+ oxidoreductase
   2-Phenyl-1,3-propanediol monocarbamate + Nicotinamide adenine dinucleotide <-> 3-Carbamoyl-2-phenylpropionaldehyde + proton + Nicotinamide adenine dinucleotide - reduced  (cytosol)
   Genes: Eggerthella_lenta_AB12n2.CDS.88 or Eggerthella_lenta_AB12n2.CDS.88_CDS

18. trans-3-Chloro-2-propene-1-ol:NAD+ oxidoreductase
   Nicotinamide adenine dinucleotide + trans-3-Chloro-2-propene-1-ol <-> proton + Nicotinamide adenine dinucleotide - reduced + trans-3-Chloroallyl aldehyde  (cytosol)
   Genes: Eggerthella_lenta_AB12n2.CDS.88 or Eggerthella_lenta_AB12n2.CDS.88_CDS

19. ATP:viomycin O-phosphotransferase
   ATP + Viomycin <-> ADP + proton + O-Phosphoviomycin  (cytosol)
   Genes: Eggerthella_lenta_AB12n2.CDS.2618_CDS or Eggerthella_lenta_AB12n2.CDS.2618